AGORA2 Pyramidobacter piscolens W5455: genome-scale metabolic model of Pyramidobacter piscolens W5455 (version 2.01)
AGORA2 reconstructs the metabolism of human-associated microbes: drafts from KBase/ModelSEED refined with the DEMETER pipeline (Heinken et al. 2023, PMID 36658342).

The model has 1224 reactions, 1177 metabolites and 566 genes. Metabolites by compartment: cytoplasm 899, extracellular 139, periplasm 139.
Reactions are grouped by the subsystem they have in other AGORA2 strains.

Subsystems (reactions, genes):
- Transport, periplasmatic: 290, 0
- Exchange/demand reaction: 147, 101
- Glycerophospholipid metabolism: 135, 16
- Fatty acid synthesis: 89, 6
- Nucleotide interconversion: 48, 21
- Cell wall biosynthesis: 46, 22
- Lipopolysaccharide biosynthesis: 30, 12
- Vitamin B12 metabolism: 29, 25
- Arginine and proline metabolism: 18, 29
- Peptide metabolism: 18, 4
- Glycolysis/gluconeogenesis: 18, 22
- Folate metabolism: 17, 12
- Citric acid cycle: 15, 20
- Histidine metabolism: 15, 17
- Valine, leucine, and isoleucine metabolism: 14, 8
- Terpenoid backbone biosynthesis: 14, 8
- Vitamin B2 metabolism: 13, 10
- Pyruvate metabolism: 12, 14
- Methionine and cysteine metabolism: 12, 14
- Phenylalanine metabolism: 12, 19
- Pyrimidine catabolism: 12, 7
- NAD metabolism: 12, 10
- CoA synthesis: 11, 9
- Purine synthesis: 11, 13
- Glycine, serine, alanine, and threonine metabolism: 11, 23
- Pyrimidine synthesis: 11, 14
- Lysine metabolism: 10, 18
- Thiamine metabolism: 10, 10
- Aminosugar metabolism: 10, 9
- Purine catabolism: 9, 7
- Propanoate metabolism: 9, 7
- Fatty acid oxidation: 9, 5
- Pentose phosphate pathway: 9, 9
- Alanine and aspartate metabolism: 8, 18
- Vitamin B6 metabolism: 7, 9
- Glutamate metabolism: 7, 10
- Tyrosine metabolism: 6, 16
- Glutathione metabolism: 5, 9
- Butanoate metabolism: 5, 13
- Glyoxylate and dicarboxylate metabolism: 5, 5
- Tryptophan metabolism: 4, 4
- Urea cycle: 4, 3
- Cholesterol metabolism: 4, 3
- Fructose and mannose metabolism: 4, 4
- Pentose and glucuronate interconversions: 3, 3
- Nucleotide salvage pathway: 3, 4
- Respiration: 2, 1
- Heme synthesis: 2, 2
- Starch and sucrose metabolism: 2, 2
- Nucleotide sugar metabolism: 2, 3
- Galactose metabolism: 2, 1
- Others: 2, 2
- Unassigned: 2, 4
- Selenoamino acid metabolism: 2, 2
- Sulfur metabolism: 2, 2
- Aminobenzoate degradation: 1, 1
- Beta-alanine metabolism: 1, 1
- Biotin metabolism: 1, 3
- Benzoate degradation: 1, 1
- Ascorbate and aldarate metabolism: 1, 1
- tRNA Charging: 1, 1
- Biosynthesis of siderophore group nonribosomal peptides: 1, 1
- Squalene and cholesterol synthesis: 1, 1
- Vitamin A metabolism: 1, 2
- Lipoate metabolism: 1, 4
- Carbon fixation in photosynthetic organisms: 1, 3
- ROS detoxification: 1, 2
- Transport: 1, 0
- Bile acid synthesis: 1, 2
- Reactions with no subsystem: 1, 0

Biomass reaction biomass430: 0.0030965 10-Formyltetrahydrofolate + 0.0030965 2-Demethylmenaquinone 8 + 0.0030965 5-Methyltetrahydrofolate + 0.0030965 acyl carrier protein + 0.025011 Peptidoglycan polymer (n subunits) + 0.0030965 Adenosylcobalamin + 0.42793 L-alanine + 0.0030965 S-Adenosyl-L-methionine + 0.2467 L-arginine + 0.20083 L-asparagine + 0.20083 L-aspartate + 40.1102 ATP + 0.0030965 calcium(2+) + 0.0030965 Chloride + 0.010648 cardiolipin (tetraoctadecanoyl, n-C18:0) + 0.010648 cardiolipin (14-methyl-hexadecanoyl, anteiso-C17) + 0.010648 cardiolipin (15-methyl-hexadecanoyl, iso-C17) + 0.0030965 Coenzyme A + 0.0030965 Co2+ + 0.025011 core oligosaccharide lipid A + 0.084104 CTP + 0.0030965 Cu2+ + 0.076146 L-cysteine + 0.012866 dATP + 0.019172 dCTP + 0.019172 dGTP + DNA replication + 0.02504 dTDP-L-rhamnose + 0.012866 dTTP + 0.0030965 Flavin adenine dinucleotide oxidized + 0.0030965 Fe2+ + 0.0030965 Fe3+ + 0.21909 L-glutamine + 0.21909 L-glutamate + 0.50987 Glycine + 0.0030965 Reduced glutathione + 0.13541 GTP + 35.5403 Water + 0.079264 L-histidine + 0.2418 L-isoleucine + 0.0030965 potassium + 0.02504 KDO(2)-lipid IV(A) with laurate + 0.37539 L-leucine + 0.28544 L-lysine + 0.1278 L-methionine + 0.0030965 magnesium + 0.0030965 Mn2+ + 0.0030965 Menaquinone 8 + 0.0030965 Nicotinamide adenine dinucleotide + 0.0030965 Nicotinamide adenine dinucleotide phosphate + 0.010648 phosphatidylethanolamine (dioctadecanoyl, n-C18:0) + 0.010648 Phosphatidylethanolamine (14-methyl-hexadecanoyl, anteiso-C17) + 0.010648 Phosphatidylethanolamine (15-methyl-hexadecanoyl, iso-C17) + 0.010648 Phosphatidylglycerol (dioctadecanoyl, n-C18:0) + 0.010648 Phosphatidylglycerol (14-methyl-hexadecanoyl, anteiso-C17) + 0.010648 Phosphatidylglycerol (15-methyl-hexadecanoyl, iso-C17) + 0.15452 L-phenylalanine + 0.0030965 Protoheme + 0.18435 L-proline + Protein biosynthesis + 0.0030965 Putrescine + 0.0030965 Pyridoxal 5-phosphate + 0.0030965 Ubiquinone-8 + 0.0030965 Riboflavin + RNA transcription + 0.17946 L-serine + 0.0030965 Siroheme + 0.0030965 sulfate + 0.0030965 Spermidine + 0.0030965 5,6,7,8-Tetrahydrofolate + 0.0030965 Thiamine diphosphate + 0.21107 L-threonine + 0.047202 L-tryptophan + 0.12068 L-tyrosine + 0.025011 Undecaprenyl diphosphate + 0.090832 UTP + 0.35223 L-valine + 0.0030965 Zinc => 0.025011 Peptidoglycan polymer (n-1 subunits) + 40 ADP + 0.0030965 apoprotein + Produced biomass + 0.0030965 Cobinamide + 0.0030965 5,6-Dimethylbenzimidazole + 40 proton + 39.9969 hydrogenphosphate + 0.48459 Diphosphate